Pyrimidine biosynthesis in Kosakonia sacchari SP1

Genome GCF_000300455.3 (Gammaproteobacteria); 8 of 10 orthologous groups present.

- PyrB, Asparta (COG0540; Hte carbamoyltransferase, catalytic subunit): C813_RS43250 (WP_017459087.1, 311 aa)
- PyrC, Dihydroorotase (COG0418; EC 3.5.2.3): C813_RS36810 (WP_017456391.1, 346 aa)
  (S)-dihydroorotate + H2O = N-carbamoyl-L-aspartate + H(+)
- PyrD, Dihydroorotate dehydrogenase (COG0167; EC 1.3.5.2): C813_RS37685 (WP_017456214.1, 336 aa)
  (S)-dihydroorotate + a quinone = orotate + a quinol
- PyrE, Orotate phosphoribosyltransferase (COG0461; EC 2.4.2.10): C813_RS23475 (WP_017458166.1, 213 aa)
  orotidine 5'-phosphate + diphosphate = orotate + 5-phospho-alpha-D-ribose 1-diphosphate
- Adk, Adenylate kinase (COG0563; EC 2.7.4.3): C813_RS34495 (WP_017456894.1, 175 aa), C813_RS40390 (WP_017460004.1, 214 aa)
  AMP + ATP = 2 ADP
- PyrH, Uridylate kinase (COG0528; EC 2.7.4.22): C813_RS41735 (WP_017457997.1, 241 aa)
  UMP + ATP = UDP + ADP
- Ndk, Nucleoside diphosphate kinase (COG0105; EC 2.7.4.6): C813_RS29255 (WP_017458995.1, 143 aa)
  (1) a ribonucleoside 5'-diphosphate + ATP = a ribonucleoside 5'-triphosphate + ADP. (2) a 2'-deoxyribonucleoside 5'-diphosphate + ATP = a 2'-deoxyribonucleoside 5'-triphosphate + ADP
- PyrG, CTP synthase (UTP-ammonia lyase) (COG0504; EC 6.3.4.2): C813_RS36305 (WP_017456493.1, 235 aa), C813_RS41385 (WP_017458748.1, 545 aa)
  UTP + L-glutamine + ATP + H2O = CTP + L-glutamate + ADP + phosphate + 2 H(+)
Not found in this genome: AllB (COG0044), PyrF (COG0284)
